Organism: Mus musculus (translated from human by orthology)
Modification: phosphorylation
Evidence: text mining, prediction, high-throughput screens or automatic expansion of pathway diagrams; not curated as such by hand; the effect may be indirect

Proteins and sites reported downstream:
Braf: Thr636 [Reactome]; Ser639 [Reactome]
Tp53bp1: Ser27 [Reactome]

Upstream protein: Ppp5c
Protein name: Serine/threonine-protein phosphatase 5